Starch and sucrose metabolism - Acetomicrobium mobile
KEGG pathway amo00500
Organism: Acetomicrobium mobile (Prokaryotes > Bacteria > Synergistota > Acetomicrobium)
Derived from the reference map by orthology, which does not show that the pathway is active here.
Class: Metabolism > Carbohydrate metabolism

Glycogen biosynthesis, glucose-1P => glycogen/starch (module M00854, complete in this genome)
Step 1: D-Glucose 1-phosphate => UDP-glucose. UTP + D-Glucose 1-phosphate <=> Diphosphate + UDP-glucose (R00289, EC 2.7.7.9). Catalysed by UTP--glucose-1-phosphate uridylyltransferase: Anamo_0670.
Step 2: UDP-glucose => Amylose. Reaction R00292. No gene is listed for this step.
Step 3: From the substrate of step 1: D-Glucose 1-phosphate => ADP-glucose. ATP + D-Glucose 1-phosphate <=> Diphosphate + ADP-glucose (R00948, EC 2.7.7.27). Catalysed by glucose-1-phosphate adenylyltransferase: Anamo_1689.
Step 4: ADP-glucose => Amylose. ADP-glucose + Amylose <=> ADP + Amylose (R02421, EC 2.4.1.21). Catalysed by starch synthase: Anamo_1688.
Step 5: Amylose <=> Starch (R02110, EC 2.4.1.18). Catalysed by 1,4-alpha-glucan branching enzyme: Anamo_0336.

Further reactions
  Starch => D-Glucose 1-phosphate. Starch + Orthophosphate <=> Amylose + D-Glucose 1-phosphate (R02111, EC 2.4.1.1). Catalysed by glycogen phosphorylase: Anamo_1687; 4-alpha-glucanotransferase: Anamo_1751.
  D-Glucose => D-Glucose 6-phosphate. ATP + D-Glucose <=> ADP + D-Glucose 6-phosphate (R00299, EC 2.7.1.2). Catalysed by glucokinase: Anamo_0236.
  D-Glucose + ADP-glucose => alpha,alpha-Trehalose. ADP-glucose + D-Glucose <=> alpha,alpha-Trehalose + ADP (R08946, EC 2.4.1.245). Catalysed by trehalose synthase: Anamo_1584.
  D-Glucose + UDP-glucose => alpha,alpha-Trehalose. UDP-glucose + D-Glucose <=> alpha,alpha-Trehalose + UDP (R11306, EC 2.4.1.245). Catalysed by trehalose synthase: Anamo_1584.
  D-Glucose 6-phosphate <=> D-Fructose 6-phosphate (R00771, EC 5.3.1.9). Catalysed by glucose-6-phosphate isomerase: Anamo_1494.
  UDP-glucose + D-Glucose 6-phosphate => alpha,alpha'-Trehalose 6-phosphate. UDP-glucose + alpha-D-Glucose 6-phosphate <=> UDP + alpha,alpha'-Trehalose 6-phosphate (R02737, EC 2.4.1.15). Catalysed by trehalose 6-phosphate synthase/phosphatase: Anamo_1586.
  alpha,alpha'-Trehalose 6-phosphate => alpha,alpha-Trehalose. alpha,alpha'-Trehalose 6-phosphate + H2O <=> alpha,alpha-Trehalose + Orthophosphate (R02778, EC 3.1.3.12). Catalysed by trehalose 6-phosphate synthase/phosphatase: Anamo_1586.
  Cellulose => Cellodextrin. Cellulose + H2O <=> Cellulose + Cellodextrin (R11307, EC 3.2.1.4). Catalysed by endoglucanase: Anamo_1093.
  Cellodextrin <=> Cellobiose (R11308, EC 3.2.1.4). Catalysed by endoglucanase: Anamo_1093.
  Maltose => D-Glucose + Amylose. Amylose + n D-Glucose <=> n Maltose (R05196, EC 2.4.1.25). Catalysed by 4-alpha-glucanotransferase: Anamo_1751.

Compounds on the reference map, across all species
UDP-glucose; D-Glucose; D-Fructose 6-phosphate; Sucrose; D-Glucose 6-phosphate; D-Fructose; D-Glucose 1-phosphate; Cellobiose; Maltose; Isomaltose; Starch; Dextran; GDP-glucose; ADP-glucose; CDP-glucose; beta-D-Glucose 1-phosphate; alpha,alpha'-Trehalose 6-phosphate; Amylose; Dextrin; Cellulose; beta-D-Glucoside; 1,3-beta-D-Glucan; Cyclomaltodextrin; alpha,alpha-Trehalose; alpha-D-Glucose 1,6-bisphosphate; Levanbiose; Cellodextrin; Maltodextrin; Sucrose 6'-phosphate; Maltose 6'-phosphate; (2,1-beta-D-Fructosyl)n; 6-Phospho-beta-D-glucosyl-(1,4)-D-glucose; 3-Ketosucrose; Levan; 1-alpha-D-[(1->4)-alpha-D-Glucosyl](n-1)-alpha-D-glucopyranoside; Sucrose 6-phosphate; alpha-Maltose 1-phosphate

Modules complete in this genome
  Glycogen biosynthesis, glucose-1P => glycogen/starch (M00854)

Related pathways
  Glycolysis / Gluconeogenesis; Amino sugar and nucleotide sugar metabolism
